Organism: Kineobactrum salinum. Proteins placed by automatic annotation (unreviewed entries).

Sub-pathway: precorrin-2 from uroporphyrinogen III
Step 1 of 1: uroporphyrinogen-III C-methyltransferase (EC 2.1.1.107); sirohydrochlorin ferrochelatase (EC 4.99.1.4); precorrin-2 dehydrogenase (EC 1.3.1.76). Genes: cobA (G3T16_00080, A0A6C0TWA7)
  uroporphyrinogen III + 2 S-adenosyl-L-methionine = precorrin-2 + 2 S-adenosyl-L-homocysteine + H(+) [RHEA:32459]
  siroheme + 2 H(+) = sirohydrochlorin + Fe(2+) [RHEA:24360]
  precorrin-2 + NAD(+) = sirohydrochlorin + NADH + 2 H(+) [RHEA:15613]

Pathway: siroheme biosynthesis (porphyrin-containing compound metabolism) in Kineobactrum salinum.
